Pathway: Terpenoid backbone biosynthesis - Janibacter indicus
KEGG pathway jte00900
Organism: Janibacter indicus (Prokaryotes > Bacteria > Actinomycetota > Janibacter)
The steps and any description are KEGG's general ones. This genome's genes are matched to them by orthology.
Class: Metabolism > Metabolism of terpenoids and polyketides

[C5 isoprenoid biosynthesis, non-mevalonate pathway (module M00096, complete in this genome)]
Step 1: D-Glyceraldehyde 3-phosphate + Pyruvate <=> 1-Deoxy-D-xylulose 5-phosphate. Pyruvate + D-Glyceraldehyde 3-phosphate <=> 1-Deoxy-D-xylulose 5-phosphate + CO2 (R05636, EC 2.2.1.7). Catalysed by 1-deoxy-D-xylulose-5-phosphate synthase: ASJ30_06880.
Step 2: 1-Deoxy-D-xylulose 5-phosphate => 2-C-Methyl-D-erythritol 4-phosphate. 2-C-Methyl-D-erythritol 4-phosphate + NADP+ <=> 1-Deoxy-D-xylulose 5-phosphate + NADPH + H+ (R05688, EC 1.1.1.267). Catalysed by 1-deoxy-D-xylulose-5-phosphate reductoisomerase: ASJ30_05200.
Step 3: 2-C-Methyl-D-erythritol 4-phosphate => 4-(Cytidine 5'-diphospho)-2-C-methyl-D-erythritol. 2-C-Methyl-D-erythritol 4-phosphate + CTP <=> 4-(Cytidine 5'-diphospho)-2-C-methyl-D-erythritol + Diphosphate (R05633, EC 2.7.7.60). Catalysed by 2-C-methyl-D-erythritol 4-phosphate cytidylyltransferase: ASJ30_01595.
Step 4: 4-(Cytidine 5'-diphospho)-2-C-methyl-D-erythritol => 2-Phospho-4-(cytidine 5'-diphospho)-2-C-methyl-D-erythritol. 4-(Cytidine 5'-diphospho)-2-C-methyl-D-erythritol + ATP <=> 2-Phospho-4-(cytidine 5'-diphospho)-2-C-methyl-D-erythritol + ADP (R05634, EC 2.7.1.148). Catalysed by 4-diphosphocytidyl-2-C-methyl-D-erythritol kinase: ASJ30_12360.
Step 5: 2-Phospho-4-(cytidine 5'-diphospho)-2-C-methyl-D-erythritol => 2-C-Methyl-D-erythritol 2,4-cyclodiphosphate. 2-Phospho-4-(cytidine 5'-diphospho)-2-C-methyl-D-erythritol <=> 2-C-Methyl-D-erythritol 2,4-cyclodiphosphate + CMP (R05637, EC 4.6.1.12). Catalysed by 2-C-methyl-D-erythritol 2,4-cyclodiphosphate synthase: ASJ30_01605.
Step 6: 2-C-Methyl-D-erythritol 2,4-cyclodiphosphate => 1-Hydroxy-2-methyl-2-butenyl 4-diphosphate. 2-C-Methyl-D-erythritol 2,4-cyclodiphosphate + 2 Reduced ferredoxin <=> 1-Hydroxy-2-methyl-2-butenyl 4-diphosphate + H2O + 2 Oxidized ferredoxin (R08689, EC 1.17.7.1). Catalysed by (E)-4-hydroxy-3-methylbut-2-enyl-diphosphate synthase: ASJ30_05210. Alternatively: 1-Hydroxy-2-methyl-2-butenyl 4-diphosphate + H2O + Oxidized flavodoxin <=> 2-C-Methyl-D-erythritol 2,4-cyclodiphosphate + Reduced flavodoxin (R10859, EC 1.17.7.3). Catalysed by (E)-4-hydroxy-3-methylbut-2-enyl-diphosphate synthase: ASJ30_05210.
Step 7: 1-Hydroxy-2-methyl-2-butenyl 4-diphosphate => Isopentenyl diphosphate. 1-Hydroxy-2-methyl-2-butenyl 4-diphosphate + 2 Reduced ferredoxin + 2 H+ <=> Isopentenyl diphosphate + 2 Oxidized ferredoxin + H2O (R05884, EC 1.17.7.4). Catalysed by 4-hydroxy-3-methylbut-2-en-1-yl diphosphate reductase: ASJ30_03090.
Step 8: Isopentenyl diphosphate <=> Dimethylallyl diphosphate (R01123, EC 5.3.3.2). Catalysed by isopentenyl-diphosphate Delta-isomerase: ASJ30_09935.

[C10-C20 isoprenoid biosynthesis, bacteria (module M00364, complete in this genome)]
Step 1: Dimethylallyl diphosphate + Isopentenyl diphosphate => Geranyl diphosphate. Dimethylallyl diphosphate + Isopentenyl diphosphate <=> Diphosphate + Geranyl diphosphate (R01658, EC 2.5.1.1). Catalysed by geranylgeranyl diphosphate synthase, type I: ASJ30_06730; geranylgeranyl diphosphate synthase, type II: ASJ30_09940.
Step 2: Geranyl diphosphate + Isopentenyl diphosphate => trans,trans-Farnesyl diphosphate. Geranyl diphosphate + Isopentenyl diphosphate <=> Diphosphate + trans,trans-Farnesyl diphosphate (R02003, EC 2.5.1.10). Catalysed by geranylgeranyl diphosphate synthase, type I: ASJ30_06730; geranylgeranyl diphosphate synthase, type II: ASJ30_09940.
Step 3: trans,trans-Farnesyl diphosphate + Isopentenyl diphosphate => Geranylgeranyl diphosphate. trans,trans-Farnesyl diphosphate + Isopentenyl diphosphate <=> Diphosphate + Geranylgeranyl diphosphate (R02061, EC 2.5.1.29). Catalysed by geranylgeranyl diphosphate synthase, type I: ASJ30_06730; geranylgeranyl diphosphate synthase, type II: ASJ30_09940.

[Further reactions]
  Acetyl-CoA <=> Acetoacetyl-CoA. 2 Acetyl-CoA <=> CoA + Acetoacetyl-CoA (R00238, EC 2.3.1.16, 2.3.1.9). Catalysed by acetyl-CoA C-acetyltransferase: ASJ30_00310, ASJ30_00595, ASJ30_04350, ASJ30_07165, ASJ30_10975, ASJ30_13520, ASJ30_13645, ASJ30_02615.
  Geranyl diphosphate + Isopentenyl diphosphate => 2-cis,6-trans-Farnesyl diphosphate. Geranyl diphosphate + Isopentenyl diphosphate <=> 2-cis,6-trans-Farnesyl diphosphate + Diphosphate (R08528, EC 2.5.1.68). Catalysed by short-chain Z-isoprenyl diphosphate synthase: ASJ30_12110.
  1-Hydroxy-2-methyl-2-butenyl 4-diphosphate => Dimethylallyl diphosphate. Dimethylallyl diphosphate + 2 Oxidized ferredoxin + H2O <=> 1-Hydroxy-2-methyl-2-butenyl 4-diphosphate + 2 Reduced ferredoxin + 2 H+ (R08210, EC 1.17.7.4). Catalysed by 4-hydroxy-3-methylbut-2-en-1-yl diphosphate reductase: ASJ30_03090.
  trans,trans-Farnesyl diphosphate => di-trans,poly-cis-Undecaprenyl diphosphate. trans,trans-Farnesyl diphosphate + 8 Isopentenyl diphosphate <=> di-trans,poly-cis-Undecaprenyl diphosphate + 8 Diphosphate (R06447, EC 2.5.1.31). Catalysed by undecaprenyl diphosphate synthase: ASJ30_09525.

[Modules complete in this genome]
  C10-C20 isoprenoid biosynthesis, bacteria (M00364)
  C10-C20 isoprenoid biosynthesis, archaea (M00365)
  C5 isoprenoid biosynthesis, non-mevalonate pathway (M00096)
